Organism: Polaribacter atrinae. Proteins placed by automatic annotation (unreviewed entries).

Sub-pathway: CoA from (R)-pantothenate
Step 1 of 5: pantothenate kinase (EC 2.7.1.33). Genes: coaX (LPB303_05630, A0A176TCX9)
  (R)-pantothenate + ATP = (R)-4'-phosphopantothenate + ADP + H(+) [RHEA:16373]
Step 3 of 5: phosphopantothenoylcysteine decarboxylase (EC 4.1.1.36); phosphopantothenate--cysteine ligase (CTP) (EC 6.3.2.5). Genes: coaBC (LPB303_11100, A0A176TAK9)
  N-[(R)-4-phosphopantothenoyl]-L-cysteine + H(+) = (R)-4'-phosphopantetheine + CO2 [RHEA:16793]
  (R)-4'-phosphopantothenate + L-cysteine + CTP = N-[(R)-4-phosphopantothenoyl]-L-cysteine + CMP + diphosphate + H(+) [RHEA:19397]
Step 4 of 5: pantetheine-phosphate adenylyltransferase (EC 2.7.7.3). Genes: coaD (LPB303_12465, A0A176T9T9)
  (R)-4'-phosphopantetheine + ATP + H(+) = 3'-dephospho-CoA + diphosphate [RHEA:19801]
Step 5 of 5: dephospho-CoA kinase (EC 2.7.1.24). Genes: coaE (LPB303_03930, A0A176TEV2)
  3'-dephospho-CoA + ATP = ADP + CoA + H(+) [RHEA:18245]

Pathway: coenzyme A biosynthesis (cofactor biosynthesis) in Polaribacter atrinae.
